Organism: Actinobaculum suis. Proteins placed by automatic annotation (unreviewed entries).

Sub-pathway: 5-amino-1-(5-phospho-D-ribosyl)imidazole-4-carboxamide from 5-amino-1-(5-phospho-D-ribosyl)imidazole-4-carboxylate
Step 1 of 2: phosphoribosylaminoimidazolesuccinocarboxamide synthase (EC 6.3.2.6). Genes: purC (SAMN05421878_102141, A0A1B9BE11)
  5-amino-1-(5-phospho-D-ribosyl)imidazole-4-carboxylate + L-aspartate + ATP = (2S)-2-[5-amino-1-(5-phospho-beta-D-ribosyl)imidazole-4-carboxamido]succinate + ADP + phosphate + 2 H(+) [RHEA:22628]
Step 2 of 2: adenylosuccinate lyase (EC 4.3.2.2). Genes: SAMN05421878_10962 (A0A1G7D0W8)
  N(6)-(1,2-dicarboxyethyl)-AMP = fumarate + AMP [RHEA:16853]
  (2S)-2-[5-amino-1-(5-phospho-beta-D-ribosyl)imidazole-4-carboxamido]succinate = 5-amino-1-(5-phospho-beta-D-ribosyl)imidazole-4-carboxamide + fumarate [RHEA:23920]

Sub-pathway: IMP from 5-formamido-1-(5-phospho-D-ribosyl)imidazole-4-carboxamide
Step 1 of 1: IMP cyclohydrolase (EC 3.5.4.10); phosphoribosylaminoimidazolecarboxamide formyltransferase (EC 2.1.2.3). Genes: purH (SAMN05421878_10894, A0A1G7CU31)
  IMP + H2O = 5-formamido-1-(5-phospho-D-ribosyl)imidazole-4-carboxamide [RHEA:18445]
  (6R)-10-formyltetrahydrofolate + 5-amino-1-(5-phospho-beta-D-ribosyl)imidazole-4-carboxamide = 5-formamido-1-(5-phospho-D-ribosyl)imidazole-4-carboxamide + (6S)-5,6,7,8-tetrahydrofolate [RHEA:22192]

Pathway: IMP biosynthesis via de novo pathway (purine metabolism) in Actinobaculum suis.
